Lipopolysaccharide biosynthesis - Campylobacter volucris
KEGG pathway cvo00540
Organism: Campylobacter volucris (Prokaryotes > Bacteria > Campylobacterota > Campylobacter)
The steps and any description are KEGG's general ones. This genome's genes are matched to them by orthology.
Class: Metabolism > Glycan biosynthesis and metabolism

Lipopolysaccharide (LPS) is the major component of the outer membrane of Gram-negative bacteria consisting of three domains: a hydrophobic anchor called lipid A, a non-repeating core oligosaccharide (OS) and a repetitive glycan polymer called O-antigen or O-polysaccharide (O-PS). The enzymes for the biosynthesis of lipid A are well conserved among Gram-negative bacterial species. The core OS connecting lipid A with O-antigen is divided into inner and outer parts. Five core types, K-12 and R1-R4, are identified in Escherichia coli, with the common inner part composed of Kdo (ketodeoxyoctulosonic acid) and Hep (heptose) residues and the outer part made of various sugar residues. O-antigen is the most variable part used for serotyping of pathogenic Escherichia coli, where about 170 types are known. All three domains are involved in toxicity, pathogenicity, antimicrobial resistance and other activities.

## KDO2-lipid A biosynthesis, Raetz pathway, LpxL-LpxM type (module M00060, partly present)
(1) UDP-N-acetyl-alpha-D-glucosamine => UDP-3-O-(3-hydroxytetradecanoyl)-N-acetylglucosamine. (3R)-3-Hydroxytetradecanoyl-[acyl-carrier protein] + UDP-N-acetyl-alpha-D-glucosamine <=> Acyl-carrier protein + UDP-3-O-(3-hydroxytetradecanoyl)-N-acetylglucosamine (R04567, EC 2.3.1.129). Catalysed by UDP-N-acetylglucosamine acyltransferase: lpxA (CVOL_1387).
(2) UDP-3-O-(3-hydroxytetradecanoyl)-N-acetylglucosamine => UDP-3-O-(3-hydroxytetradecanoyl)-D-glucosamine. UDP-3-O-(3-hydroxytetradecanoyl)-N-acetylglucosamine + H2O <=> UDP-3-O-(3-hydroxytetradecanoyl)-D-glucosamine + Acetate (R04587, EC 3.5.1.108). Catalysed by UDP-3-O-[3-hydroxymyristoyl] N-acetylglucosamine deacetylase: lpxC (CVOL_0211).
(3) UDP-3-O-(3-hydroxytetradecanoyl)-D-glucosamine => UDP-2,3-bis(3-hydroxytetradecanoyl)glucosamine. UDP-3-O-(3-hydroxytetradecanoyl)-D-glucosamine + (3R)-3-Hydroxytetradecanoyl-[acyl-carrier protein] <=> UDP-2,3-bis(3-hydroxytetradecanoyl)glucosamine + Acyl-carrier protein (R04550, EC 2.3.1.191). Catalysed by UDP-3-O-[3-hydroxymyristoyl] glucosamine N-acyltransferase: lpxD (CVOL_0803).
(4) UDP-2,3-bis(3-hydroxytetradecanoyl)glucosamine => Lipid X. UDP-2,3-bis(3-hydroxytetradecanoyl)glucosamine + H2O <=> UMP + Lipid X (R04549, EC 3.6.1.54). Catalysed by UDP-2,3-diacylglucosamine hydrolase: lpxH (CVOL_1354).
(5) UDP-2,3-bis(3-hydroxytetradecanoyl)glucosamine + Lipid X => Lipid A disaccharide. UDP-2,3-bis(3-hydroxytetradecanoyl)glucosamine + Lipid X <=> UDP + Lipid A disaccharide (R04606, EC 2.4.1.182). Catalysed by lipid-A-disaccharide synthase: lpxB (CVOL_1356).
(6) Lipid A disaccharide => 2,3,2'3'-Tetrakis(3-hydroxytetradecanoyl)-D-glucosaminyl-1,6-beta-D-glucosamine 1,4'-bisphosphate. ATP + Lipid A disaccharide <=> ADP + 2,3,2'3'-Tetrakis(3-hydroxytetradecanoyl)-D-glucosaminyl-1,6-beta-D-glucosamine 1,4'-bisphosphate (R04657, EC 2.7.1.130). Catalysed by tetraacyldisaccharide 4'-kinase: lpxK (CVOL_0872).
(7) 2,3,2'3'-Tetrakis(3-hydroxytetradecanoyl)-D-glucosaminyl-1,6-beta-D-glucosamine 1,4'-bisphosphate => 3-Deoxy-D-manno-octulosonyl-lipid IV(A). 2,3,2'3'-Tetrakis(3-hydroxytetradecanoyl)-D-glucosaminyl-1,6-beta-D-glucosamine 1,4'-bisphosphate + CMP-3-deoxy-D-manno-octulosonate <=> 3-Deoxy-D-manno-octulosonyl-lipid IV(A) + CMP (R04658, EC 2.4.99.12). Catalysed by 3-deoxy-D-manno-octulosonic-acid transferase: kdtA (CVOL_0972).
(8) 3-Deoxy-D-manno-octulosonyl-lipid IV(A) => KDO2-lipid IVA. 3-Deoxy-D-manno-octulosonyl-lipid IV(A) + CMP-3-deoxy-D-manno-octulosonate <=> KDO2-lipid IVA + CMP (R05074, EC 2.4.99.13). Catalysed by 3-deoxy-D-manno-octulosonic-acid transferase: kdtA.
(9) KDO2-lipid IVA => Lauroyl-KDO2-lipid IV(A). Dodecanoyl-[acyl-carrier protein] + KDO2-lipid IVA <=> Lauroyl-KDO2-lipid IV(A) + Acyl-carrier protein (R05146, EC 2.3.1.241). Catalysed by Kdo2-lipid IVA lauroyltransferase/acyltransferase: waaM (CVOL_1225).
(10) Lauroyl-KDO2-lipid IV(A) => KDO2-lipid A. Reaction R05075. No gene is listed for this step.

## Further reactions
- 1-Dephospho-KDO2-lipid A => 1-PEtN-KDO2-lipid A. Phosphatidylethanolamine + 1-Dephospho-KDO2-lipid A <=> Diacylglycerol + 1-PEtN-KDO2-lipid A (R12202, EC 2.7.8.43). Catalysed by lipid A ethanolaminephosphotransferase: eptC (CVOL_0045).
- KDO2-lipid A => KDO2-lipid A 1-(2-aminoethyl diphosphate). Phosphatidylethanolamine + KDO2-lipid A <=> Diacylglycerol + KDO2-lipid A 1-(2-aminoethyl diphosphate) (R11555, EC 2.7.8.43). Catalysed by lipid A ethanolaminephosphotransferase: eptC.
- KDO2-lipid A 1-(2-aminoethyl diphosphate) => KDO2-lipid A 1,4'-bis(2-aminoethyl diphosphate). Phosphatidylethanolamine + KDO2-lipid A 1-(2-aminoethyl diphosphate) <=> Diacylglycerol + KDO2-lipid A 1,4'-bis(2-aminoethyl diphosphate) (R11557, EC 2.7.8.43). Catalysed by lipid A ethanolaminephosphotransferase: eptC.
- D-Arabinose 5-phosphate => 3-Deoxy-D-manno-octulosonate 8-phosphate. 3-Deoxy-D-manno-octulosonate 8-phosphate + Orthophosphate <=> Phosphoenolpyruvate + D-Arabinose 5-phosphate + H2O (R03254, EC 2.5.1.55). Catalysed by 2-dehydro-3-deoxyphosphooctonate aldolase (KDO 8-P synthase): kdsA (CVOL_0474).
- 3-Deoxy-D-manno-octulosonate 8-phosphate => 3-Deoxy-D-manno-octulosonate. 3-Deoxy-D-manno-octulosonate 8-phosphate + H2O <=> 3-Deoxy-D-manno-octulosonate + Orthophosphate (R03350, EC 3.1.3.45). Catalysed by 3-deoxy-D-manno-octulosonate 8-phosphate phosphatase (KDO 8-P phosphatase): kdsC (CVOL_0650).
- 3-Deoxy-D-manno-octulosonate => CMP-3-deoxy-D-manno-octulosonate. CTP + 3-Deoxy-D-manno-octulosonate <=> Diphosphate + CMP-3-deoxy-D-manno-octulosonate (R03351, EC 2.7.7.38). Catalysed by 3-deoxy-manno-octulosonate cytidylyltransferase (CMP-KDO synthetase): kdsB (CVOL_0874).
- Sedoheptulose 7-phosphate <=> D-glycero-beta-D-manno-Heptose 7-phosphate (R05645, EC 5.3.1.28). Catalysed by D-sedoheptulose 7-phosphate isomerase: gmhA (CVOL_0563).
- D-glycero-beta-D-manno-Heptose 7-phosphate => D-glycero-beta-D-manno-Heptose 1,7-bisphosphate. ATP + D-glycero-beta-D-manno-Heptose 7-phosphate <=> ADP + D-glycero-beta-D-manno-Heptose 1,7-bisphosphate (R05646, EC 2.7.1.167). Catalysed by D-beta-D-heptose 7-phosphate kinase / D-beta-D-heptose 1-phosphate adenosyltransferase: waaE (CVOL_0562).
- D-glycero-beta-D-manno-Heptose 1,7-bisphosphate => D-glycero-beta-D-manno-Heptose 1-phosphate. D-glycero-beta-D-manno-Heptose 1,7-bisphosphate + H2O <=> D-glycero-beta-D-manno-Heptose 1-phosphate + Orthophosphate (R05647, EC 3.1.3.82). Catalysed by D-glycero-D-manno-heptose 1,7-bisphosphate phosphatase: gmhB (CVOL_0560).
- D-glycero-beta-D-manno-Heptose 1-phosphate => ADP-D-glycero-beta-D-manno-heptose. ATP + D-glycero-beta-D-manno-Heptose 1-phosphate <=> Diphosphate + ADP-D-glycero-beta-D-manno-heptose (R05644, EC 2.7.7.70). Catalysed by D-beta-D-heptose 7-phosphate kinase / D-beta-D-heptose 1-phosphate adenosyltransferase: waaE.
- ADP-D-glycero-beta-D-manno-heptose <=> ADP-L-glycero-beta-D-manno-heptose (R05176, EC 5.1.3.20). Catalysed by ADP-L-glycero-D-manno-heptose 6-epimerase: waaD (CVOL_0561).
- Sedoheptulose 7-phosphate <=> D-glycero-alpha-D-manno-Heptose 7-phosphate (R09769, EC 5.3.1.28). Catalysed by D-sedoheptulose 7-phosphate isomerase: gmhA.
- D-glycero-alpha-D-manno-Heptose 1,7-bisphosphate => D-glycero-alpha-D-manno-Heptose 1-phosphate. D-glycero-alpha-D-manno-Heptose 1,7-bisphosphate + H2O <=> D-glycero-alpha-D-manno-Heptose 1-phosphate + Orthophosphate (R09771, EC 3.1.3.83). Catalysed by D-glycero-D-manno-heptose 1,7-bisphosphate phosphatase: gmhB.
- Octadecanoyl-[acyl-carrier protein] + H. pylori KDO2-lipid IVA <=> Stearoyl-KDO2-lipid IVA + Acyl-carrier protein (R12193, EC 2.3.1.-). Catalysed by Kdo2-lipid IVA lauroyltransferase/acyltransferase: waaM.
- D-Arabinose 5-phosphate <=> D-Ribulose 5-phosphate (R01530, EC 5.3.1.13). Catalysed by arabinose-5-phosphate isomerase: kpsF (CVOL_0291).
- 3-Deoxy-D-manno-octulosonyl-lipid IV(A) + CMP-3-deoxy-D-manno-octulosonate <=> Di[3-deoxy-D-manno-octulosonyl]-lipid IV(A) + CMP (R06285, EC 2.4.99.13). Catalysed by 3-deoxy-D-manno-octulosonic-acid transferase: kdtA.

## Other genes on the map
- waaC (CVOL_1226): heptosyltransferase I [K02841; EC 2.4.99.23]
- waaF (CVOL_1206): heptosyltransferase II [K02843; EC 2.4.99.24]
